Organism: Hymenobacter luteus. Proteins placed by automatic annotation (unreviewed entries).

Sub-pathway: L-lysine from L-alpha-aminoadipate (fungal route)
Step 3 of 3: saccharopine dehydrogenase (NAD(+), L-lysine-forming) (EC 1.5.1.7). Genes: HNQ93_000844 (A0A7W9W9T5)
  L-saccharopine + NAD(+) + H2O = L-lysine + 2-oxoglutarate + NADH + H(+) [RHEA:12440]

Pathway: L-lysine biosynthesis via AAA pathway (amino-acid biosynthesis) in Hymenobacter luteus.
